MapMan bin: Protein biosynthesis > organelle machinery > translation termination
Species: Actinidia chinensis
Database: MapMan bin assignment (PLAZA 5.0)
Identifier: 17.7.5
Parent bin: Protein biosynthesis > organelle machinery
Child terms with annotated genes: Protein biosynthesis > organelle machinery > translation termination > peptide chain release factor (PrfA) (2); Protein biosynthesis > organelle machinery > translation termination > peptide chain release factor (PrfB) (3); Protein biosynthesis > organelle machinery > translation termination > ribosome recycling factor (RRF) (5)

Protein biosynthesis > organelle machinery > translation termination > peptide chain release factor (PrfA) (2):
Actinidia00684, Actinidia31995

Protein biosynthesis > organelle machinery > translation termination > peptide chain release factor (PrfB) (3):
Actinidia16856, Actinidia31345, Actinidia38144

Protein biosynthesis > organelle machinery > translation termination > ribosome recycling factor (RRF) (5):
Actinidia38212 Actinidia30890 Actinidia24897 Actinidia04350 Actinidia21116
